Carbohydrate metabolism > plastidial glycolysis
Spirodela polyrhiza, MapMan bin assignment (MapMan store resource 545)

Identifier: 3.12
Parent bin: Carbohydrate metabolism
Child terms with annotated genes: Carbohydrate metabolism > plastidial glycolysis > fructose-1,6-bisphosphate aldolase (2); Carbohydrate metabolism > plastidial glycolysis > triosephosphate isomerase (1); Carbohydrate metabolism > plastidial glycolysis > glyceraldehyde 3-phosphate dehydrogenase (1); Carbohydrate metabolism > plastidial glycolysis > phosphoglycerate kinase (1); Carbohydrate metabolism > plastidial glycolysis > phosphoglycerate mutase (1); Carbohydrate metabolism > plastidial glycolysis > enolase (1); Carbohydrate metabolism > plastidial glycolysis > pyruvate kinase (5)

Carbohydrate metabolism > plastidial glycolysis > fructose-1,6-bisphosphate aldolase (2):
- spipo14g0038700
- spipo17g0014100

Carbohydrate metabolism > plastidial glycolysis > triosephosphate isomerase (1):
spipo11g0043100

Carbohydrate metabolism > plastidial glycolysis > glyceraldehyde 3-phosphate dehydrogenase (1):
- spipo13g0053800

Carbohydrate metabolism > plastidial glycolysis > phosphoglycerate kinase (1):
- spipo13g0052200

Carbohydrate metabolism > plastidial glycolysis > phosphoglycerate mutase (1):
- spipo15g0009400

Carbohydrate metabolism > plastidial glycolysis > enolase (1):
spipo10g0041100

Carbohydrate metabolism > plastidial glycolysis > pyruvate kinase (5):
- spipo5g0060600
- spipo9g0022800
- spipo3g0089700
- spipo8g0044300
- spipo9g0003100
